A KEGG organism pathway
Organism: Nitrosarchaeum sp. AC2 (Prokaryotes > Archaea > Nitrososphaerota > Nitrosarchaeum)
The steps and any description are KEGG's general ones. This genome's genes are matched to them by orthology.

[Reactions]
di-trans,poly-cis-Undecaprenyl diphosphate => di-trans,poly-cis-Undecaprenyl phosphate. di-trans,poly-cis-Undecaprenyl diphosphate + H2O <=> di-trans,poly-cis-Undecaprenyl phosphate + Orthophosphate (R05627, EC 3.6.1.27). Catalysed by undecaprenyl-diphosphatase: DSQ20_02725.
UDP-N-acetyl-D-glucosamine + di-trans,poly-cis-Undecaprenyl phosphate => N-Acetyl-alpha-D-glucosaminyl-diphospho-ditrans,octacis-undecaprenol. UDP-N-acetyl-D-glucosamine + di-trans,poly-cis-Undecaprenyl phosphate <=> N-Acetyl-alpha-D-glucosaminyl-diphospho-ditrans,octacis-undecaprenol + UMP (R12859, EC 2.7.8.33). Catalysed by UDP-GlcNAc:undecaprenyl-phosphate/decaprenyl-phosphate GlcNAc-1-phosphate transferase: DSQ20_01450.

Name of this pathway: Teichoic acid biosynthesis - Nitrosarchaeum sp. AC2
KEGG pathway nic00552
Class: Metabolism > Glycan biosynthesis and metabolism
